Chromatin organisation > DNA methylation > RNA-independent DNA methylation > ASI1-AIPP1-EDM2 chromatin silencing regulator complex > component ASI1/IBM2
Spirodela polyrhiza, MapMan bin assignment (PLAZA 5.0)

Identifier: 12.5.2.5.1
Parent bin: Chromatin organisation > DNA methylation > RNA-independent DNA methylation > ASI1-AIPP1-EDM2 chromatin silencing regulator complex

Genes assigned to this bin (1):
- Spipo14G0001800
